Organism: Psychrobacter immobilis. Proteins placed by automatic annotation (unreviewed entries).

Sub-pathway: 2-oxobutanoate from L-threonine
Step 1 of 1: threonine ammonia-lyase (EC 4.3.1.19). Genes: ilvA (C8D84_102212, A0A2V2A5K4)
  L-threonine = 2-oxobutanoate + NH4(+) [RHEA:22108]

Sub-pathway: L-isoleucine from 2-oxobutanoate
Step 1 of 4: acetolactate synthase (EC 2.2.1.6). Genes: C8D84_10935 (A0A2V1ZT92), C8D84_10934 (A0A2V1ZZI3)
  2 pyruvate + H(+) = (2S)-2-acetolactate + CO2 [RHEA:25249]
Step 2 of 4: ketol-acid reductoisomerase (NADP(+)) (EC 1.1.1.86); ketol-acid reductoisomerase [NAD(P)(+)] (EC 1.1.1.383). Genes: ilvC (C8D84_10933, A0A2V1ZZC7)
  (2R)-2,3-dihydroxy-3-methylbutanoate + NADP(+) = (2S)-2-acetolactate + NADPH + H(+) [RHEA:22068]
  (2R,3R)-2,3-dihydroxy-3-methylpentanoate + NADP(+) = (S)-2-ethyl-2-hydroxy-3-oxobutanoate + NADPH + H(+) [RHEA:13493]
Step 3 of 4: dihydroxy-acid dehydratase (EC 4.2.1.9). Genes: ilvD (C8D84_10326, A0A2V2A4B8)
  (2R)-2,3-dihydroxy-3-methylbutanoate = 3-methyl-2-oxobutanoate + H2O [RHEA:24809]
  (2R,3R)-2,3-dihydroxy-3-methylpentanoate = (S)-3-methyl-2-oxopentanoate + H2O [RHEA:27694]
Step 4 of 4: branched-chain-amino-acid transaminase (EC 2.6.1.42). Genes: ilvE (C8D84_10817, A0A2V1ZZC0)
  L-valine + 2-oxoglutarate = 3-methyl-2-oxobutanoate + L-glutamate [RHEA:24813]
  L-leucine + 2-oxoglutarate = 4-methyl-2-oxopentanoate + L-glutamate [RHEA:18321]
  L-isoleucine + 2-oxoglutarate = (S)-3-methyl-2-oxopentanoate + L-glutamate [RHEA:24801]

Pathway: L-isoleucine biosynthesis (amino-acid biosynthesis) in Psychrobacter immobilis.
